Organism: Phormidium nigroviride PCC 7112. Proteins placed by automatic annotation (unreviewed entries).

Member: pyruvate, water dikinase (EC 2.7.9.2). Genes: Osc7112_4473 (K9VLE5), Osc7112_5653 (K9VQP3)
  pyruvate + ATP + H2O = phosphoenolpyruvate + AMP + phosphate + 2 H(+) [RHEA:11364]
Member: glucose-6-phosphate isomerase (EC 5.3.1.9). Genes: pgi (Osc7112_4888, K9VMJ5)
  alpha-D-glucose 6-phosphate = beta-D-fructose 6-phosphate [RHEA:11816]
Member: triose-phosphate isomerase (EC 5.3.1.1). Genes: tpiA (Osc7112_1301, K9VCE9)
  D-glyceraldehyde 3-phosphate = dihydroxyacetone phosphate [RHEA:18585]

Pathway: gluconeogenesis (carbohydrate biosynthesis) in Phormidium nigroviride PCC 7112.
